UMP biosynthesis via salvage pathway in Lacticaseibacillus rhamnosus GG

Class: Pyrimidine metabolism. Proteins placed by automatic annotation (unreviewed entries).

Sub-pathway: UMP from uracil
Step 1 of 1: uracil phosphoribosyltransferase (EC 2.4.2.9). Genes: upp (LRHM_1123, A0A7S7JH44)
  UMP + diphosphate = 5-phospho-alpha-D-ribose 1-diphosphate + uracil [RHEA:13017]

Sub-pathway: UMP from uridine
Step 1 of 1: uridine/cytidine kinase (EC 2.7.1.48). Genes: udk (LRHM_1651, A0A7S7FPJ0)
  uridine + ATP = UMP + ADP + H(+) [RHEA:16825]
  cytidine + ATP = CMP + ADP + H(+) [RHEA:24674]
